Organism: Corallococcus llansteffanensis. Proteins placed by automatic annotation (unreviewed entries).

Sub-pathway: IMP from 5-formamido-1-(5-phospho-D-ribosyl)imidazole-4-carboxamide
Step 1 of 1: IMP cyclohydrolase (EC 3.5.4.10); phosphoribosylaminoimidazolecarboxamide formyltransferase (EC 2.1.2.3). Genes: purH (D7V93_40445, A0A3A8N4C9)
  IMP + H2O = 5-formamido-1-(5-phospho-D-ribosyl)imidazole-4-carboxamide [RHEA:18445]
  (6R)-10-formyltetrahydrofolate + 5-amino-1-(5-phospho-beta-D-ribosyl)imidazole-4-carboxamide = 5-formamido-1-(5-phospho-D-ribosyl)imidazole-4-carboxamide + (6S)-5,6,7,8-tetrahydrofolate [RHEA:22192]

Sub-pathway: N(1)-(5-phospho-D-ribosyl)glycinamide from 5-phospho-alpha-D-ribose 1-diphosphate
Step 1 of 2: amidophosphoribosyltransferase (EC 2.4.2.14). Genes: purF (D7V93_39340, A0A3A8NB64)
  5-phospho-beta-D-ribosylamine + L-glutamate + diphosphate = 5-phospho-alpha-D-ribose 1-diphosphate + L-glutamine + H2O [RHEA:14905]
Step 2 of 2: phosphoribosylamine--glycine ligase (EC 6.3.4.13). Genes: purD (D7V93_26115, A0A3A8PFJ4)
  5-phospho-beta-D-ribosylamine + glycine + ATP = N(1)-(5-phospho-beta-D-ribosyl)glycinamide + ADP + phosphate + H(+) [RHEA:17453]

Sub-pathway: N(2)-formyl-N(1)-(5-phospho-D-ribosyl)glycinamide from N(1)-(5-phospho-D-ribosyl)glycinamide (10-formyl THF route)
Step 1 of 1: phosphoribosylglycinamide formyltransferase 1 (EC 2.1.2.2). Genes: purN (D7V93_13935, A0A3A8PUT0)
  N(1)-(5-phospho-beta-D-ribosyl)glycinamide + (6R)-10-formyltetrahydrofolate = N(2)-formyl-N(1)-(5-phospho-beta-D-ribosyl)glycinamide + (6S)-5,6,7,8-tetrahydrofolate + H(+) [RHEA:15053]

Sub-pathway: 5-amino-1-(5-phospho-D-ribosyl)imidazole from N(2)-formyl-N(1)-(5-phospho-D-ribosyl)glycinamide
Step 1 of 2: phosphoribosylformylglycinamidine synthase (EC 6.3.5.3). Genes: purL (D7V93_03385, A0A3A8QVG2)
  N(2)-formyl-N(1)-(5-phospho-beta-D-ribosyl)glycinamide + L-glutamine + ATP + H2O = 2-formamido-N(1)-(5-O-phospho-beta-D-ribosyl)acetamidine + L-glutamate + ADP + phosphate + H(+) [RHEA:17129]
Step 2 of 2: phosphoribosylformylglycinamidine cyclo-ligase (EC 6.3.3.1). Genes: purM (D7V93_13930, A0A3A8PVP5)
  2-formamido-N(1)-(5-O-phospho-beta-D-ribosyl)acetamidine + ATP = 5-amino-1-(5-phospho-beta-D-ribosyl)imidazole + ADP + phosphate + H(+) [RHEA:23032]

Sub-pathway: 5-amino-1-(5-phospho-D-ribosyl)imidazole-4-carboxylate from 5-amino-1-(5-phospho-D-ribosyl)imidazole (N5-CAIR route)
Step 1 of 2: 5-(carboxyamino)imidazole ribonucleotide synthase (EC 6.3.4.18). Genes: purK (D7V93_36385, A0A3A8NIL5)
  5-amino-1-(5-phospho-beta-D-ribosyl)imidazole + hydrogencarbonate + ATP = 5-carboxyamino-1-(5-phospho-D-ribosyl)imidazole + ADP + phosphate + 2 H(+) [RHEA:19317]
Step 2 of 2: 5-(carboxyamino)imidazole ribonucleotide mutase (EC 5.4.99.18). Genes: purE (D7V93_36380, A0A3A8NJ10)
  5-carboxyamino-1-(5-phospho-D-ribosyl)imidazole + H(+) = 5-amino-1-(5-phospho-D-ribosyl)imidazole-4-carboxylate [RHEA:13193]

Sub-pathway: 5-amino-1-(5-phospho-D-ribosyl)imidazole-4-carboxamide from 5-amino-1-(5-phospho-D-ribosyl)imidazole-4-carboxylate
Step 1 of 2: phosphoribosylaminoimidazolesuccinocarboxamide synthase (EC 6.3.2.6). Genes: purC (D7V93_22815, A0A3A8PLC3)
  5-amino-1-(5-phospho-D-ribosyl)imidazole-4-carboxylate + L-aspartate + ATP = (2S)-2-[5-amino-1-(5-phospho-beta-D-ribosyl)imidazole-4-carboxamido]succinate + ADP + phosphate + 2 H(+) [RHEA:22628]
Step 2 of 2: adenylosuccinate lyase (EC 4.3.2.2). Genes: D7V93_22810 (A0A3A8PJL6)
  N(6)-(1,2-dicarboxyethyl)-AMP = fumarate + AMP [RHEA:16853]
  (2S)-2-[5-amino-1-(5-phospho-beta-D-ribosyl)imidazole-4-carboxamido]succinate = 5-amino-1-(5-phospho-beta-D-ribosyl)imidazole-4-carboxamide + fumarate [RHEA:23920]

Sub-pathway: formate from 10-formyl-5,6,7,8-tetrahydrofolate
Step 1 of 1: formyltetrahydrofolate deformylase (EC 3.5.1.10). Genes: purU (D7V93_08585, A0A3A8QFA2)
  (6R)-10-formyltetrahydrofolate + H2O = (6S)-5,6,7,8-tetrahydrofolate + formate + H(+) [RHEA:19833]

Pathway: IMP biosynthesis via de novo pathway (purine metabolism) in Corallococcus llansteffanensis.
